DTDP-L-rhamnose biosynthesis in Stygiolobus azoricus

Class: Carbohydrate biosynthesis. Proteins placed by automatic annotation (unreviewed entries).

Member: dTDP-4-dehydrorhamnose 3,5-epimerase (EC 5.1.3.13). Genes: rfbC (D1868_07505, A0A650CPR5)
  dTDP-4-dehydro-6-deoxy-alpha-D-glucose = dTDP-4-dehydro-beta-L-rhamnose [RHEA:16969]
